# Secondary metabolism > phenolics > p-coumaroyl-CoA biosynthesis

Organism: Asparagus officinalis
Source: MapMan bin assignment (PLAZA 5.0)

Secondary metabolism > phenolics > p-coumaroyl-CoA biosynthesis > phenylalanine ammonia lyase activity (7):
- evm.TU.AsparagusV1_01.2443.V1.1
- evm.TU.AsparagusV1_01.827.V1.1
- evm.TU.AsparagusV1_04.71.V1.1
- evm.TU.AsparagusV1_04.93.V1.1
- evm.TU.AsparagusV1_07.2031.V1.1
- evm.TU.AsparagusV1_08.791.V1.1
- evm.TU.AsparagusV1_10.1948.V1.1

Secondary metabolism > phenolics > p-coumaroyl-CoA biosynthesis > cinnamate 4-hydroxylase (C4H) (1):
evm.TU.AsparagusV1_07.697.V1.1

Identifier: 9.2.1
Parent bin: Secondary metabolism > phenolics
Child terms with annotated genes: Secondary metabolism > phenolics > p-coumaroyl-CoA biosynthesis > phenylalanine ammonia lyase activity (7); Secondary metabolism > phenolics > p-coumaroyl-CoA biosynthesis > cinnamate 4-hydroxylase (C4H) (1)
